Organism: Rhabdonatronobacter sediminivivens. Proteins placed by automatic annotation (unreviewed entries).

Sub-pathway: (R)-lactate from methylglyoxal
Step 1 of 2: lactoylglutathione lyase (EC 4.4.1.5). Genes: gloA (HUK65_03420, A0A7Z0HY54)
  (R)-S-lactoylglutathione = methylglyoxal + glutathione [RHEA:19069]
Step 2 of 2: hydroxyacylglutathione hydrolase (EC 3.1.2.6). Genes: gloB (HUK65_01230, A0A7Z0HX03)
  an S-(2-hydroxyacyl)glutathione + H2O = a 2-hydroxy carboxylate + glutathione + H(+) [RHEA:21864]

Pathway: methylglyoxal degradation (secondary metabolite metabolism) in Rhabdonatronobacter sediminivivens.
